A KEGG organism pathway
Organism: Corynebacterium marquesiae YSMAA1_1_H4 (Prokaryotes > Bacteria > Actinomycetota > Mycobacteriales)
The steps and any description are KEGG's general ones. This genome's genes are matched to them by orthology.
Only part of this genome's gene assignments is listed here.

Reactions:
- (2S,4S)-4-Hydroxy-2,3,4,5-tetrahydrodipicolinate => 2,3,4,5-Tetrahydrodipicolinate. 2,3,4,5-Tetrahydrodipicolinate + NAD+ + H2O <=> (2S,4S)-4-Hydroxy-2,3,4,5-tetrahydrodipicolinate + NADH + H+ (R04198, EC 1.17.1.8). Catalysed by 4-hydroxy-tetrahydrodipicolinate reductase: dapB (ACKFR3_10345).
- (2S,4S)-4-Hydroxy-2,3,4,5-tetrahydrodipicolinate => 2,3,4,5-Tetrahydrodipicolinate. 2,3,4,5-Tetrahydrodipicolinate + NADP+ + H2O <=> (2S,4S)-4-Hydroxy-2,3,4,5-tetrahydrodipicolinate + NADPH + H+ (R04199, EC 1.17.1.8). Catalysed by 4-hydroxy-tetrahydrodipicolinate reductase: dapB.
- 2,3,4,5-Tetrahydrodipicolinate => N-Succinyl-2-L-amino-6-oxoheptanedioate. Succinyl-CoA + 2,3,4,5-Tetrahydrodipicolinate + H2O <=> CoA + N-Succinyl-2-L-amino-6-oxoheptanedioate (R04365, EC 2.3.1.117). Catalysed by 2,3,4,5-tetrahydropyridine-2,6-dicarboxylate N-succinyltransferase: dapD (ACKFR3_01175).

The pathway described above: Lysine biosynthesis - Corynebacterium marquesiae YSMAA1_1_H4
KEGG pathway cmau00300
Class: Metabolism > Amino acid metabolism
